Lipopolysaccharide biosynthesis in Dethiosulfovibrio peptidovorans DSM 11002

Class: Bacterial outer membrane biogenesis. Proteins placed by automatic annotation (unreviewed entries).

Member: 3-deoxy-8-phosphooctulonate synthase (EC 2.5.1.55). Genes: kdsA (Dpep_0244, D2Z358)
  D-arabinose 5-phosphate + phosphoenolpyruvate + H2O = 3-deoxy-alpha-D-manno-2-octulosonate-8-phosphate + phosphate [RHEA:14053]
